Molybdopterin biosynthesis in Ornithinibacillus halophilus

Class: Cofactor biosynthesis. Proteins placed by automatic annotation (unreviewed entries).

Member: molybdopterin molybdotransferase (EC 2.10.1.1). Genes: SAMN05216225_100913 (A0A1M5FJY1)
  adenylyl-molybdopterin + molybdate = Mo-molybdopterin + AMP + H(+) [RHEA:35047]
Member: GTP 3',8-cyclase (EC 4.1.99.22). Genes: moaA (SAMN05216225_100931, A0A1M5FLV5)
  GTP + AH2 + S-adenosyl-L-methionine = (8S)-3',8-cyclo-7,8-dihydroguanosine 5'-triphosphate + 5'-deoxyadenosine + L-methionine + A + H(+) [RHEA:49576]
Member: cyclic pyranopterin monophosphate synthase (EC 4.6.1.17). Genes: moaC (SAMN05216225_101744, A0A1M5HG29)
  (8S)-3',8-cyclo-7,8-dihydroguanosine 5'-triphosphate = cyclic pyranopterin phosphate + diphosphate [RHEA:49580]
Other members. Genes: SAMN05216225_100541 (A0A1M5EIN5), SAMN05216225_100911 (A0A1M5FK21)
